Coenzyme A biosynthesis in Mycobacterium paraffinicum

Class: Cofactor biosynthesis. Proteins placed by automatic annotation (unreviewed entries).

Sub-pathway: CoA from (R)-pantothenate
Step 1 of 5: pantothenate kinase (EC 2.7.1.33). Genes: coaA (BRW65_16090, A0A1Q4HSU8), coaX (BRW65_03640, A0A1Q4I115)
  (R)-pantothenate + ATP = (R)-4'-phosphopantothenate + ADP + H(+) [RHEA:16373]
Step 3 of 5: phosphopantothenoylcysteine decarboxylase (EC 4.1.1.36); phosphopantothenate--cysteine ligase (CTP) (EC 6.3.2.5). Genes: coaBC (BRW65_07055, A0A1Q4HZ08)
  N-[(R)-4-phosphopantothenoyl]-L-cysteine + H(+) = (R)-4'-phosphopantetheine + CO2 [RHEA:16793]
  (R)-4'-phosphopantothenate + L-cysteine + CTP = N-[(R)-4-phosphopantothenoyl]-L-cysteine + CMP + diphosphate + H(+) [RHEA:19397]
Step 4 of 5: pantetheine-phosphate adenylyltransferase (EC 2.7.7.3). Genes: coaD (BRW65_25425, A0A1Q4HKQ8)
  (R)-4'-phosphopantetheine + ATP + H(+) = 3'-dephospho-CoA + diphosphate [RHEA:19801]
Step 5 of 5: dephospho-CoA kinase (EC 2.7.1.24). Genes: coaE (BRW65_18480, A0A1Q4HRZ5)
  3'-dephospho-CoA + ATP = ADP + CoA + H(+) [RHEA:18245]
